Organism: Methylovirgula ligni. Proteins placed by automatic annotation (unreviewed entries).

Sub-pathway: L-threonine from L-aspartate
Step 1 of 5: aspartate kinase (EC 2.7.2.4). Genes: DES32_2726 (A0A3D9YPS6)
  L-aspartate + ATP = 4-phospho-L-aspartate + ADP [RHEA:23776]
Step 2 of 5: aspartate-semialdehyde dehydrogenase (EC 1.2.1.11). Genes: asd (DES32_0718, A0A3D9ZDG1)
  L-aspartate 4-semialdehyde + phosphate + NADP(+) = 4-phospho-L-aspartate + NADPH + H(+) [RHEA:24284]
Step 4 of 5: homoserine kinase (EC 2.7.1.39). Genes: thrB (DES32_1670, A0A3D9Z3V8)
  L-homoserine + ATP = O-phospho-L-homoserine + ADP + H(+) [RHEA:13985]
Step 5 of 5: threonine synthase (EC 4.2.3.1). Genes: DES32_2383 (A0A3D9YZM2)
  O-phospho-L-homoserine + H2O = L-threonine + phosphate [RHEA:10840]

Not placed at a step:
Other members. Genes: DES32_1813 (A0A3D9Z009)

Pathway: L-threonine biosynthesis (amino-acid biosynthesis) in Methylovirgula ligni.
